# Cell wall organisation > cell wall proteins > hydroxyproline-rich glycoprotein activities

Organism: Solanum lycopersicum
Source: MapMan bin assignment (PLAZA 5.0)

Cell wall organisation > cell wall proteins > hydroxyproline-rich glycoprotein activities > arabinogalactan-protein activities (49):
LOC101264614, LOC101252377, LOC101253918, Solyc07g048090.2, LOC101254060, LOC101249482, LOC101261449, Solyc01g005985.1, LOC101260862, LOC101246605, LOC101265484, Solyc11g072030.3, Solyc12g015690.3, LOC101265917, LOC101254762, LOC101264448, Solyc09g082270.4, LOC101261742, LOC101256014, LOC101259446, LOC101255812, LOC101248516, LOC101251991, LOC101246031, LOC101257531,
LOC101268404, LOC101244241, LOC101264822, LOC101247727, Solyc08g006295.1, Solyc01g091530.4, Solyc02g092790.3, LOC101268192, LOC101254307, LOC101260248, Solyc12g006110.3, LOC101244600, Solyc04g074167.1, Solyc06g016790.3, LOC101267025, LOC101249754, LOC101251386, LOC101250361, Solyc05g006680.4, LOC101261419, Solyc01g073680.4, Solyc09g074450.1, LOC101244718, LOC543789

Cell wall organisation > cell wall proteins > hydroxyproline-rich glycoprotein activities > proline-rich protein activities (1):
- LOC101257107 (protein SEED AND ROOT HAIR PROTECTIVE PROTEIN-like)

Cell wall organisation > cell wall proteins > hydroxyproline-rich glycoprotein activities > extensin activities (11):
LOC101246675 LOC101247631 LOC101253890 LOC101254412 LOC101257369 Solyc01g108900.4 Solyc09g082530.3 Solyc11g005150.3 Solyc12g006973.1 Solyc12g006980.2 Solyc12g089080.3

Identifier: 21.4.1
Parent bin: Cell wall organisation > cell wall proteins
Child terms with annotated genes: Cell wall organisation > cell wall proteins > hydroxyproline-rich glycoprotein activities > arabinogalactan-protein activities (49); Cell wall organisation > cell wall proteins > hydroxyproline-rich glycoprotein activities > proline-rich protein activities (1); Cell wall organisation > cell wall proteins > hydroxyproline-rich glycoprotein activities > extensin activities (11)
